FMN biosynthesis in Botrytis tulipae

Class: Cofactor biosynthesis. Proteins placed by automatic annotation (unreviewed entries).

Sub-pathway: FMN from riboflavin (ATP route)
Step 1 of 1: riboflavin kinase (EC 2.7.1.26). Genes: BTUL_0186g00150 (A0A4Z1EHT4)
  riboflavin + ATP = FMN + ADP + H(+) [RHEA:14357]

Not placed at a step:
Other members. Genes: BTUL_0013g00990 (A0A4Z1F533)
